Formaldehyde degradation in Hwanghaeella grinnelliae

Class: One-carbon metabolism. Proteins placed by automatic annotation (unreviewed entries).

Sub-pathway: formate from formaldehyde (glutathione route)
Step 1 of 3: S-(hydroxymethyl)glutathione synthase (EC 4.4.1.22). Genes: gfa (EOI86_02605, A0A3S2W676)
  S-(hydroxymethyl)glutathione = glutathione + formaldehyde [RHEA:22488]
